Organism: Musa acuminata
Source: MapMan bin assignment (PLAZA 5.0)

Genes assigned to this bin (1):
- Ma02_g09970

MapMan bin: Multi-process regulation > phosphatidylinositol and inositol phosphate system > degradation > inositol-polyphosphate 1-phosphatase (SAL)
Identifier: 27.5.2.3
Parent bin: Multi-process regulation > phosphatidylinositol and inositol phosphate system > degradation
